A KEGG organism pathway
Organism: Chelonoidis abingdonii (Abingdon island giant tortoise) (Eukaryotes > Animals > Reptiles > Testudines)
Derived from the reference map by orthology, which does not show that the pathway is active here.

## Reaction sequence 1
1. Acetyl-CoA + Oxaloacetate <=> Citrate. Citrate + CoA <=> Acetyl-CoA + H2O + Oxaloacetate (R00351, EC 2.3.3.1). Catalysed by citrate synthase: CS (116827733).
2. Citrate <=> Isocitrate. Citrate <=> cis-Aconitate + H2O (R01325, EC 4.2.1.3). Catalysed by aconitate hydratase: ACO2 (116828855), ACO1 (116828924). Then: Isocitrate <=> cis-Aconitate + H2O (R01900, EC 4.2.1.3). Catalysed by aconitate hydratase: ACO2, ACO1. Alternatively: Citrate <=> Isocitrate (R01324, EC 4.2.1.3). Catalysed by aconitate hydratase: ACO2, ACO1.
3. Isocitrate => 2-Oxoglutarate. Isocitrate + NADP+ <=> Oxalosuccinate + NADPH + H+ (R01899, EC 1.1.1.42). Catalysed by isocitrate dehydrogenase: IDH1 (116816077), IDH2 (116833031). Then: Oxalosuccinate <=> 2-Oxoglutarate + CO2 (R00268, EC 1.1.1.42). Catalysed by isocitrate dehydrogenase: IDH1, IDH2. Alternatively: Isocitrate + NADP+ <=> 2-Oxoglutarate + CO2 + NADPH + H+ (R00267, EC 1.1.1.42). Catalysed by isocitrate dehydrogenase: IDH1, IDH2. Alternatively: Isocitrate + NAD+ <=> 2-Oxoglutarate + CO2 + NADH + H+ (R00709, EC 1.1.1.41). Catalysed by isocitrate dehydrogenase (NAD+): IDH3A (116815064), IDH3B (116829273).
4. 2-Oxoglutarate + Enzyme N6-(lipoyl)lysine => [Dihydrolipoyllysine-residue succinyltransferase] S-succinyldihydrolipoyllysine. 2-Oxoglutarate + Thiamin diphosphate <=> 3-Carboxy-1-hydroxypropyl-ThPP + CO2 (R00621, EC 1.2.4.2). Catalysed by 2-oxoglutarate dehydrogenase E1 component: OGDH (116821377), OGDHL (116839070). Then: 3-Carboxy-1-hydroxypropyl-ThPP + Enzyme N6-(lipoyl)lysine <=> [Dihydrolipoyllysine-residue succinyltransferase] S-succinyldihydrolipoyllysine + Thiamin diphosphate (R03316, EC 1.2.4.2). Catalysed by 2-oxoglutarate dehydrogenase E1 component: OGDH, OGDHL. Alternatively: 2-Oxoglutarate + Enzyme N6-(lipoyl)lysine <=> [Dihydrolipoyllysine-residue succinyltransferase] S-succinyldihydrolipoyllysine + CO2 (R01700, EC 1.2.4.2). Catalysed by 2-oxoglutarate dehydrogenase E1 component: OGDH, OGDHL.
5. [Dihydrolipoyllysine-residue succinyltransferase] S-succinyldihydrolipoyllysine <=> Succinyl-CoA + Enzyme N6-(dihydrolipoyl)lysine. Succinyl-CoA + Enzyme N6-(dihydrolipoyl)lysine <=> CoA + [Dihydrolipoyllysine-residue succinyltransferase] S-succinyldihydrolipoyllysine (R02570, EC 2.3.1.61). Catalysed by 2-oxoglutarate dehydrogenase E2 component (dihydrolipoamide succinyltransferase): DLST (116837476).
6. Enzyme N6-(dihydrolipoyl)lysine <=> Enzyme N6-(lipoyl)lysine. Enzyme N6-(dihydrolipoyl)lysine + NAD+ <=> Enzyme N6-(lipoyl)lysine + NADH + H+ (R07618, EC 1.8.1.4). Catalysed by dihydrolipoyl dehydrogenase: DLD (116838649).
7. Succinyl-CoA <=> Succinate. GTP + Succinate + CoA <=> GDP + Orthophosphate + Succinyl-CoA (R00432, EC 6.2.1.4). Catalysed by succinyl-CoA synthetase alpha subunit: SUCLG1 (116821778); succinyl-CoA synthetase beta subunit: SUCLG2 (116822129), SUCLA2 (116829359). Alternatively: ITP + Succinate + CoA <=> IDP + Orthophosphate + Succinyl-CoA (R00727, EC 6.2.1.4). Catalysed by succinyl-CoA synthetase alpha subunit: SUCLG1; succinyl-CoA synthetase beta subunit: SUCLG2, SUCLA2.
8. Succinate <=> Fumarate. Quinone + Succinate <=> Hydroquinone + Fumarate (R02164, EC 1.3.5.1). Catalysed by succinate dehydrogenase (ubiquinone) flavoprotein subunit: SDHA (116816368); succinate dehydrogenase (ubiquinone) iron-sulfur subunit: SDHB (116829002); succinate dehydrogenase (ubiquinone) cytochrome b560 subunit: SDHC (116816135); succinate dehydrogenase (ubiquinone) membrane anchor subunit: SDHD (116829291).
9. Fumarate <=> (S)-Malate. (S)-Malate <=> Fumarate + H2O (R01082, EC 4.2.1.2). Catalysed by fumarate hydratase, class II: FH (116816370).
10. (S)-Malate <=> Oxaloacetate. (S)-Malate + NAD+ <=> Oxaloacetate + NADH + H+ (R00342, EC 1.1.1.37). Catalysed by malate dehydrogenase: MDH1 (116815166); malate dehydrogenase: MDH2 (116830246).

## Reaction sequence 2
1. Pyruvate + Thiamin diphosphate => 2-(alpha-Hydroxyethyl)thiamine diphosphate. Pyruvate + Thiamin diphosphate <=> 2-(alpha-Hydroxyethyl)thiamine diphosphate + CO2 (R00014, EC 1.2.4.1). Catalysed by pyruvate dehydrogenase E1 component subunit alpha: PDHA1 (116823443); pyruvate dehydrogenase E1 component subunit beta: PDHB (116825648).
2. 2-(alpha-Hydroxyethyl)thiamine diphosphate + Enzyme N6-(lipoyl)lysine <=> [Dihydrolipoyllysine-residue acetyltransferase] S-acetyldihydrolipoyllysine + Thiamin diphosphate (R03270, EC 1.2.4.1). Catalysed by pyruvate dehydrogenase E1 component subunit alpha: PDHA1; pyruvate dehydrogenase E1 component subunit beta: PDHB.
3. [Dihydrolipoyllysine-residue acetyltransferase] S-acetyldihydrolipoyllysine <=> Acetyl-CoA + Enzyme N6-(dihydrolipoyl)lysine. Acetyl-CoA + Enzyme N6-(dihydrolipoyl)lysine <=> CoA + [Dihydrolipoyllysine-residue acetyltransferase] S-acetyldihydrolipoyllysine (R02569, EC 2.3.1.12). Catalysed by pyruvate dehydrogenase E2 component (dihydrolipoyllysine-residue acetyltransferase): DLAT (116829287).
* Alternative to steps 1-3: Pyruvate => Acetyl-CoA. Pyruvate + CoA + NAD+ <=> Acetyl-CoA + CO2 + NADH + H+ (R00209, EC 1.2.1.104). Catalysed by pyruvate dehydrogenase E1 component subunit alpha: PDHA1; pyruvate dehydrogenase E1 component subunit beta: PDHB; dihydrolipoyl dehydrogenase: DLD; pyruvate dehydrogenase E2 component (dihydrolipoyllysine-residue acetyltransferase): DLAT.
4. Enzyme N6-(dihydrolipoyl)lysine <=> Enzyme N6-(lipoyl)lysine. Reaction R07618 (DLD), as in step 6 of reaction sequence 1.

## Further reactions
* Acetyl-CoA + Oxaloacetate <=> Citrate. ATP + Citrate + CoA <=> ADP + Orthophosphate + Acetyl-CoA + Oxaloacetate (R00352, EC 2.3.3.8). Catalysed by ATP citrate (pro-S)-lyase: ACLY (116829910).
* Oxaloacetate => Phosphoenolpyruvate. GTP + Oxaloacetate <=> GDP + Phosphoenolpyruvate + CO2 (R00431, EC 4.1.1.32). Catalysed by phosphoenolpyruvate carboxykinase (GTP): PCK1 (116826087), PCK2 (116839052).
* Oxaloacetate => Phosphoenolpyruvate. ITP + Oxaloacetate <=> IDP + Phosphoenolpyruvate + CO2 (R00726, EC 4.1.1.32). Catalysed by phosphoenolpyruvate carboxykinase (GTP): PCK1, PCK2.
* Pyruvate => Oxaloacetate. ATP + Pyruvate + HCO3- <=> ADP + Orthophosphate + Oxaloacetate (R00344, EC 6.4.1.1). Catalysed by pyruvate carboxylase: PC (116838818).

The pathway described above: Citrate cycle (TCA cycle) - Chelonoidis abingdonii (Abingdon island giant tortoise)
KEGG pathway cabi00020
Class: Metabolism > Carbohydrate metabolism

The citrate cycle (TCA cycle, Krebs cycle) is an important aerobic pathway for the final steps of the oxidation of carbohydrates and fatty acids. The cycle starts with acetyl-CoA, the activated form of acetate, derived from glycolysis and pyruvate oxidation for carbohydrates and from beta oxidation of fatty acids. The two-carbon acetyl group in acetyl-CoA is transferred to the four-carbon compound of oxaloacetate to form the six-carbon compound of citrate. In a series of reactions two carbons in citrate are oxidized to CO2 and the reaction pathway supplies NADH for use in the oxidative phosphorylation and other metabolic processes. The pathway also supplies important precursor metabolites including 2-oxoglutarate. At the end of the cycle the remaining four-carbon part is transformed back to oxaloacetate. According to the genome sequence data, many organisms seem to lack genes for the full cycle, but contain genes for specific segments.

## Modules complete in this genome
* Citrate cycle, first carbon oxidation, oxaloacetate => 2-oxoglutarate (M00010)
* Citrate cycle, second carbon oxidation, 2-oxoglutarate => oxaloacetate (M00011)
* Gluconeogenesis, oxaloacetate => fructose-6P (M00003)
* Citrate cycle (TCA cycle, Krebs cycle) (M00009)
* Pyruvate oxidation, pyruvate => acetyl-CoA (M00307)
